Organism: Trueperella bernardiae. Proteins placed by automatic annotation (unreviewed entries).

Sub-pathway: L-histidine from 5-phospho-alpha-D-ribose 1-diphosphate
Step 1 of 9: ATP phosphoribosyltransferase (EC 2.4.2.17). Genes: hisG (AQZ59_00300, A0A0W1KLS5)
  1-(5-phospho-beta-D-ribosyl)-ATP + diphosphate = 5-phospho-alpha-D-ribose 1-diphosphate + ATP [RHEA:18473]
Step 2 of 9: phosphoribosyl-ATP diphosphatase (EC 3.6.1.31). Genes: hisE (AQZ59_00299, A0A0W1KN94)
  1-(5-phospho-beta-D-ribosyl)-ATP + H2O = 1-(5-phospho-beta-D-ribosyl)-5'-AMP + diphosphate + H(+) [RHEA:22828]
Step 3 of 9: phosphoribosyl-AMP cyclohydrolase (EC 3.5.4.19); phosphoribosyl-ATP diphosphatase (EC 3.6.1.31). Genes: hisI (AQZ59_00353, A0A0W1KM40)
  1-(5-phospho-beta-D-ribosyl)-5'-AMP + H2O = 1-(5-phospho-beta-D-ribosyl)-5-[(5-phospho-beta-D-ribosylamino)methylideneamino]imidazole-4-carboxamide [RHEA:20049]
  1-(5-phospho-beta-D-ribosyl)-ATP + H2O = 1-(5-phospho-beta-D-ribosyl)-5'-AMP + diphosphate + H(+) [RHEA:22828]
Step 4 of 9: 1-(5-phosphoribosyl)-5-[(5-phosphoribosylamino)methylideneamino]imidazole-4-carboxamide isomerase (EC 5.3.1.16). Genes: priA_2 (AQZ59_01277, A0A0W1KIS9)
  1-(5-phospho-beta-D-ribosyl)-5-[(5-phospho-beta-D-ribosylamino)methylideneamino]imidazole-4-carboxamide = 5-[(5-phospho-1-deoxy-D-ribulos-1-ylimino)methylamino]-1-(5-phospho-beta-D-ribosyl)imidazole-4-carboxamide [RHEA:15469]
Step 5 of 9: imidazole glycerol-phosphate synthase (EC 4.3.2.10). Genes: hisF (AQZ59_00354, A0A0W1KLZ7)
  5-[(5-phospho-1-deoxy-D-ribulos-1-ylimino)methylamino]-1-(5-phospho-beta-D-ribosyl)imidazole-4-carboxamide + L-glutamine = D-erythro-1-(imidazol-4-yl)glycerol 3-phosphate + 5-amino-1-(5-phospho-beta-D-ribosyl)imidazole-4-carboxamide + L-glutamate + H(+) [RHEA:24793]
Step 5 of 9: imidazole glycerol-phosphate synthase (EC 4.3.2.10); glutaminase (EC 3.5.1.2). Genes: hisH (AQZ59_01276, A0A0W1KIV0)
  5-[(5-phospho-1-deoxy-D-ribulos-1-ylimino)methylamino]-1-(5-phospho-beta-D-ribosyl)imidazole-4-carboxamide + L-glutamine = D-erythro-1-(imidazol-4-yl)glycerol 3-phosphate + 5-amino-1-(5-phospho-beta-D-ribosyl)imidazole-4-carboxamide + L-glutamate + H(+) [RHEA:24793]
  L-glutamine + H2O = L-glutamate + NH4(+) [RHEA:15889]
Step 6 of 9: imidazoleglycerol-phosphate dehydratase (EC 4.2.1.19). Genes: hisB (AQZ59_01274, A0A0W1KJ05)
  D-erythro-1-(imidazol-4-yl)glycerol 3-phosphate = 3-(imidazol-4-yl)-2-oxopropyl phosphate + H2O [RHEA:11040]
Step 7 of 9: histidinol-phosphate transaminase (EC 2.6.1.9). Genes: pat (AQZ59_01656, A0A0W1KI00), hisC (AQZ59_01273, A0A0W1KJX5)
  L-histidinol phosphate + 2-oxoglutarate = 3-(imidazol-4-yl)-2-oxopropyl phosphate + L-glutamate [RHEA:23744]
Step 8 of 9: histidinol-phosphatase (EC 3.1.3.15). Genes: hisN (AQZ59_00844, A0A0W1KKM4)
  L-histidinol phosphate + H2O = L-histidinol + phosphate [RHEA:14465]
Step 9 of 9: histidinol dehydrogenase (EC 1.1.1.23). Genes: hisD (AQZ59_01272, A0A0W1KJC2)
  L-histidinol + 2 NAD(+) + H2O = L-histidine + 2 NADH + 3 H(+) [RHEA:20641]

Pathway: L-histidine biosynthesis (amino-acid biosynthesis) in Trueperella bernardiae.
